Urate degradation in Myceligenerans xiligouense

Class: Purine metabolism. Proteins placed by automatic annotation (unreviewed entries).

Sub-pathway: (S)-allantoin from urate
Step 1 of 3: factor independent urate hydroxylase (EC 1.7.3.3). Genes: EDD34_1227 (A0A3N4YQ73)
  urate + O2 + H2O = 5-hydroxyisourate + H2O2 [RHEA:21368]
